2-deoxy-D-ribose 1-phosphate degradation in Sylvia borin

Class: Carbohydrate degradation. Proteins placed by automatic annotation (unreviewed entries).

Sub-pathway: D-glyceraldehyde 3-phosphate and acetaldehyde from 2-deoxy-alpha-D-ribose 1-phosphate
Step 2 of 2: deoxyribose-phosphate aldolase (EC 4.1.2.4). Genes: Dera (SYLBOR_R12100, A0A7L1F577)
  2-deoxy-D-ribose 5-phosphate = D-glyceraldehyde 3-phosphate + acetaldehyde [RHEA:12821]
